EMBL GEMs Kitasatospora azatica KCTC 9699: Membrane Lipid Metabolism
Organism: Kitasatospora azatica KCTC 9699
51 reactions and 35 genes.
The model file names no subsystems; reactions are grouped by the subsystem or pathway that their identifiers have in BiGG, VMH, KEGG or MetaCyc, so a group may be only a fragment of its pathway.

- Butanoyl-CoA + Flavin adenine dinucleotide oxidized <-> Crotonoyl-CoA + Flavin adenine dinucleotide reduced in the cytosol. Acyl-CoA dehydrogenase (butanoyl-CoA) (EC 1.3.99.3), encoded by WP_035840608.1 or WP_035841779.1 or WP_035847042.1 or WP_035848538.1 or WP_035850583.1 or WP_051970691.1.
- (S)-3-Hydroxybutanoyl-CoA <-> Crotonoyl-CoA + H2O in the cytosol. 3-hydroxyacyl-CoA dehydratase (3-hydroxybutanoyl-CoA) (EC 4.2.1.55), encoded by WP_035839980.1 or WP_035842052.1 or WP_035845494.1 or WP_051969519.1 or WP_083976527.1.
- Flavin adenine dinucleotide oxidized + Hexanoyl-CoA (n-C6:0CoA) <-> Flavin adenine dinucleotide reduced + Trans-Hex-2-enoyl-CoA in the cytosol. Acyl-CoA dehydrogenase (hexanoyl-CoA) (EC 1.3.99.3), encoded by WP_035840608.1 or WP_035841779.1 or WP_035847042.1 or WP_035848538.1 or WP_035850583.1 or WP_051970691.1.
- (S)-3-Hydroxyhexanoyl-CoA <-> H2O + Trans-Hex-2-enoyl-CoA in the cytosol. 3-hydroxyacyl-CoA dehydratase (3-hydroxyhexanoyl-CoA) (EC 4.2.1.74), encoded by WP_035839980.1 or WP_035842052.1 or WP_035845494.1 or WP_051969519.1 or WP_083976274.1.
- Flavin adenine dinucleotide oxidized + Octanoyl-CoA (n-C8:0CoA) <-> Flavin adenine dinucleotide reduced + Trans-Oct-2-enoyl-CoA in the cytosol. Acyl-CoA dehydrogenase (octanoyl-CoA) (EC 1.3.99.3), encoded by WP_035841779.1 or WP_035847042.1 or WP_035848538.1 or WP_035850583.1 or WP_051970691.1.
- (S)-3-Hydroxyoctanoyl-CoA <-> H2O + Trans-Oct-2-enoyl-CoA in the cytosol. 3-hydroxyacyl-CoA dehydratase (3-hydroxyoctanoyl-CoA) (EC 4.2.1.74), encoded by WP_035839980.1 or WP_035842052.1 or WP_035845494.1 or WP_051969519.1 or WP_083976274.1.
- Dodecanoyl-CoA (n-C12:0CoA) + Flavin adenine dinucleotide oxidized -> Trans-Dodec-2-enoyl-CoA + Flavin adenine dinucleotide reduced in the cytosol. Acyl-CoA dehydrogenase (dodecanoyl-CoA) (EC 1.3.99.3), encoded by WP_035841779.1 or WP_035847042.1 or WP_035848538.1 or WP_035850583.1 or WP_051970691.1.
- (S)-3-Hydroxydodecanoyl-CoA <-> Trans-Dodec-2-enoyl-CoA + H2O in the cytosol. 3-hydroxyacyl-CoA dehydratase (3-hydroxydodecanoyl-CoA) (EC 4.2.1.74), encoded by WP_035839980.1 or WP_035842052.1 or WP_035845494.1 or WP_051969519.1.
- Flavin adenine dinucleotide oxidized + Tetradecanoyl-CoA (n-C14:0CoA) <-> Flavin adenine dinucleotide reduced + Trans-Tetradec-2-enoyl-CoA in the cytosol. Acyl-CoA dehydrogenase (tetradecanoyl-CoA) (EC 1.3.99.3), encoded by WP_035841779.1 or WP_035847042.1 or WP_035848538.1 or WP_035850583.1 or WP_051970691.1.
- Tetradecenoyl-CoA (n-C14:1CoA) <-> Trans-Tetradec-2-enoyl-CoA in the cytosol. 3-cis-2-trans-enoyl-CoA isomerase (EC 5.3.3.8), encoded by WP_035839980.1 or WP_035845494.1 or WP_051969519.1.
- (S)-3-Hydroxytetradecanoyl-CoA <-> H2O + Trans-Tetradec-2-enoyl-CoA in the cytosol. 3-hydroxyacyl-CoA dehydratase (3-hydroxytetradecanoyl-CoA) (EC 4.2.1.74), encoded by WP_035839980.1 or WP_035842052.1 or WP_035845494.1 or WP_051969519.1 or WP_083976274.1.
- Flavin adenine dinucleotide oxidized + Stearoyl-CoA (n-C18:0CoA) <-> Flavin adenine dinucleotide reduced + Trans-Octadec-2-enoyl-CoA in the cytosol. Acyl-CoA dehydrogenase (octadecanoyl-CoA), encoded by WP_035841779.1 or WP_035847042.1 or WP_035848538.1 or WP_035850583.1 or WP_051970691.1.
- Octadecenoyl-CoA (n-C18:1CoA) <-> Trans-Octadec-2-enoyl-CoA in the cytosol. 3-cis-2-trans-enoyl-CoA isomerase (EC 5.3.3.8), encoded by WP_035839980.1 or WP_035845494.1 or WP_051969519.1.
- (S)-3-Hydroxyoctadecanoyl-CoA <-> H2O + Trans-Octadec-2-enoyl-CoA in the cytosol. 3-hydroxyacyl-CoA dehydratase (3-hydroxyoctadecanoyl-CoA) (EC 4.2.1.134), encoded by WP_035839980.1 or WP_035842052.1 or WP_035845494.1 or WP_051969519.1.
- Hexadecenoyl-CoA (n-C16:1CoA) <-> Trans-Hexadec-2-enoyl-CoA in the cytosol. 3-cis-2-trans-enoyl-CoA isomerase (EC 5.3.3.8), encoded by WP_035839980.1 or WP_035845494.1 or WP_051969519.1.
- Flavin adenine dinucleotide oxidized + Palmitoyl-CoA (n-C16:0CoA) <-> Flavin adenine dinucleotide reduced + Trans-Hexadec-2-enoyl-CoA in the cytosol. Acyl-CoA dehydrogenase (hexadecanoyl-CoA) (EC 1.3.99.3), encoded by WP_035841779.1 or WP_035847042.1 or WP_035848538.1 or WP_035850583.1 or WP_051970691.1.
- (S)-3-Hydroxyhexadecanoyl-CoA <-> H2O + Trans-Hexadec-2-enoyl-CoA in the cytosol. 3-hydroxyacyl-CoA dehydratase (3-hydroxyhexadecanoyl-CoA) (EC 4.2.1.74), encoded by WP_035839980.1 or WP_035842052.1 or WP_035845494.1 or WP_051969519.1 or WP_083976274.1.
- 2 Acetyl-CoA <-> Acetoacetyl-CoA + Coenzyme A in the cytosol. Acetyl-CoA C-acetyltransferase (EC 2.3.1.9), encoded by WP_035840994.1 or WP_035842049.1 or WP_035850615.1 or WP_083976694.1.
- Acetoacetyl-CoA + H+ + Nicotinamide adenine dinucleotide - reduced <-> (S)-3-Hydroxybutanoyl-CoA + Nicotinamide adenine dinucleotide in the cytosol. 3-hydroxyacyl-CoA dehydrogenase (acetoacetyl-CoA) (EC 1.1.1.35), encoded by WP_035842052.1 or WP_035845841.1.
- (S)-3-Hydroxybutanoyl-CoA + Nicotinamide adenine dinucleotide -> Acetoacetyl-CoA + H+ + Nicotinamide adenine dinucleotide - reduced in the cytosol. 3-hydroxyacyl-CoA dehydrogenase (acetoacetyl-CoA) (EC 1.1.1.35), encoded by WP_035842052.1 or WP_035847358.1 or WP_083976527.1.
- Acetoacetyl-CoA + Coenzyme A -> 2 Acetyl-CoA in the cytosol. 3-ketoacyl-CoA thiolase (EC 2.3.1.9), encoded by WP_035842049.1.
- Acetyl-CoA + Butanoyl-CoA <-> 3-Oxohexanoyl-CoA + Coenzyme A in the cytosol. Acetyl-CoA C-acyltransferase (butanoyl-CoA) (r) (EC 2.3.1.9), encoded by WP_035842049.1 or WP_035846824.1 or WP_035850615.1.
- 3-Oxohexanoyl-CoA + H+ + Nicotinamide adenine dinucleotide - reduced <-> (S)-3-Hydroxyhexanoyl-CoA + Nicotinamide adenine dinucleotide in the cytosol. 3-hydroxyacyl-CoA dehydrogenase (3-oxohexanoyl-CoA) (EC 1.1.1.35), encoded by WP_035842052.1 or WP_035845841.1.
- (S)-3-Hydroxyhexanoyl-CoA + Nicotinamide adenine dinucleotide -> 3-Oxohexanoyl-CoA + H+ + Nicotinamide adenine dinucleotide - reduced in the cytosol. 3-hydroxyacyl-CoA dehydrogenase (3-oxohexanoyl-CoA) (EC 1.1.1.35), encoded by WP_035842052.1 or WP_035847358.1.
- Acetyl-CoA + Hexanoyl-CoA (n-C6:0CoA) <-> 3-Oxooctanoyl-CoA + Coenzyme A in the cytosol. Acetyl-CoA C-acyltransferase (hexanoyl-CoA) (r) (EC 2.3.1.9), encoded by WP_035842049.1 or WP_035846824.1 or WP_035850615.1.
- 3-Oxooctanoyl-CoA + H+ + Nicotinamide adenine dinucleotide - reduced <-> (S)-3-Hydroxyoctanoyl-CoA + Nicotinamide adenine dinucleotide in the cytosol. 3-hydroxyacyl-CoA dehydrogenase (3-oxooctanoyl-CoA) (EC 1.1.1.35), encoded by WP_035842052.1 or WP_035845841.1.
- (S)-3-Hydroxyoctanoyl-CoA + Nicotinamide adenine dinucleotide -> 3-Oxooctanoyl-CoA + H+ + Nicotinamide adenine dinucleotide - reduced in the cytosol. 3-hydroxyacyl-CoA dehydrogenase (3-oxooctanoyl-CoA) (EC 1.1.1.35), encoded by WP_035842052.1 or WP_035847358.1.
- Acetyl-CoA + Octanoyl-CoA (n-C8:0CoA) <-> 3-Oxodecanoyl-CoA + Coenzyme A in the cytosol. Acetyl-CoA C-acyltransferase (octanoyl-CoA) (r) (EC 2.3.1.9), encoded by WP_035842049.1 or WP_035846824.1 or WP_035850615.1.
- 3-Oxodecanoyl-CoA + H+ + Nicotinamide adenine dinucleotide - reduced <-> (S)-3-Hydroxydecanoyl-CoA + Nicotinamide adenine dinucleotide in the cytosol. 3-hydroxyacyl-CoA dehydrogenase (3-oxodecanoyl-CoA) (EC 1.1.1.35), encoded by WP_035842052.1 or WP_035845841.1.
- (S)-3-Hydroxydecanoyl-CoA <-> Trans-Dec-2-enoyl-CoA + H2O in the cytosol. 3-hydroxyacyl-CoA dehydratase (3-hydroxydecanoyl-CoA) (EC 4.2.1.74), encoded by WP_035839980.1 or WP_035842052.1 or WP_035845494.1 or WP_051969519.1 or WP_083976274.1.
- Decanoyl-CoA (n-C10:0CoA) + Flavin adenine dinucleotide oxidized <-> Trans-Dec-2-enoyl-CoA + Flavin adenine dinucleotide reduced in the cytosol. Acyl-CoA dehydrogenase (decanoyl-CoA) (EC 1.3.99.3), encoded by WP_035841779.1 or WP_035847042.1 or WP_035848538.1 or WP_035850583.1 or WP_051970691.1.
- (S)-3-Hydroxydecanoyl-CoA + Nicotinamide adenine dinucleotide -> 3-Oxodecanoyl-CoA + H+ + Nicotinamide adenine dinucleotide - reduced in the cytosol. 3-hydroxyacyl-CoA dehydrogenase (3-oxodecanoyl-CoA) (EC 1.1.1.35), encoded by WP_035842052.1 or WP_035847358.1.
- Acetyl-CoA + Dodecanoyl-CoA (n-C12:0CoA) <-> 3-Oxotetradecanoyl-CoA + Coenzyme A in the cytosol. Acetyl-CoA C-acyltransferase (dodecanoyl-CoA) (r) (EC 2.3.1.9), encoded by WP_035842049.1 or WP_035850615.1.
- 3-Oxotetradecanoyl-CoA + H+ + Nicotinamide adenine dinucleotide - reduced <-> (S)-3-Hydroxytetradecanoyl-CoA + Nicotinamide adenine dinucleotide in the cytosol. 3-hydroxyacyl-CoA dehydrogenase (3-oxotetradecanoyl-CoA) (EC 1.1.1.35), encoded by WP_035842052.1 or WP_035845841.1.
- (S)-3-Hydroxytetradecanoyl-CoA + Nicotinamide adenine dinucleotide -> 3-Oxotetradecanoyl-CoA + H+ + Nicotinamide adenine dinucleotide - reduced in the cytosol. 3-hydroxyacyl-CoA dehydrogenase (3-oxotetradecanoyl-CoA) (EC 1.1.1.35), encoded by WP_035842052.1 or WP_035847358.1.
- Acetyl-CoA + Tetradecanoyl-CoA (n-C14:0CoA) <-> 3-Oxohexadecanoyl-CoA + Coenzyme A in the cytosol. Acetyl-CoA C-acyltransferase (tetradecanoyl-CoA) (r) (EC 2.3.1.9), encoded by WP_035842049.1 or WP_035846824.1 or WP_035850615.1.
- 3-Oxohexadecanoyl-CoA + H+ + Nicotinamide adenine dinucleotide - reduced <-> (S)-3-Hydroxyhexadecanoyl-CoA + Nicotinamide adenine dinucleotide in the cytosol. 3-hydroxyacyl-CoA dehydrogenase (3-oxohexadecanoyl-CoA) (EC 1.1.1.35), encoded by WP_035842052.1 or WP_035845841.1.
- (S)-3-Hydroxyhexadecanoyl-CoA + Nicotinamide adenine dinucleotide -> 3-Oxohexadecanoyl-CoA + H+ + Nicotinamide adenine dinucleotide - reduced in the cytosol. 3-hydroxyacyl-CoA dehydrogenase (3-oxohexadecanoyl-CoA) (EC 1.1.1.35), encoded by WP_035842052.1 or WP_035847358.1.
- 3-Oxooctadecanoyl-CoA + Coenzyme A <-> Acetyl-CoA + Palmitoyl-CoA (n-C16:0CoA) in the cytosol. Acetyl-CoA acyltransferase (hexadecanoyl-CoA), (r), encoded by WP_035842049.1 or WP_035850615.1.
- Acetyl-CoA + ATP + Bicarbonate -> ADP + H+ + Malonyl-CoA + Phosphate in the cytosol. Acetyl-CoA carboxylase (EC 6.4.1.2), encoded by WP_083976281.1 or (WP_035848433.1 and WP_083976125.1).
- Acyl carrier protein + Malonyl-CoA <-> Coenzyme A + Malonyl-[acyl-carrier protein] in the cytosol. Malonyl-CoA-ACP transacylase (EC 2.3.1.86), encoded by WP_035840300.1 or WP_035849444.1 or WP_035853633.1.
- Acetyl-ACP + H+ + Malonyl-[acyl-carrier protein] -> Acyl carrier protein + Acetoacetyl-ACP + CO2 in the cytosol. Beta-ketoacyl-ACP synthase (EC 2.3.1.86), encoded by WP_035839253.1 or WP_035840067.1 or WP_035849435.1 or WP_035851487.1 or WP_063774840.1 or (WP_035847368.1 and WP_035849435.1).
- Acyl carrier protein + Acetyl-CoA <-> Acetyl-ACP + Coenzyme A in the cytosol. Acetyl-CoA ACP transacylase (EC 2.3.1.86), encoded by WP_035839253.1 or WP_035840067.1 or WP_035847368.1 or WP_035849435.1 or WP_035851487.1 or WP_063774840.1 or (WP_035849438.1 and WP_035851487.1).
- Acetyl-CoA + H+ + Malonyl-[acyl-carrier protein] -> Acetoacetyl-ACP + CO2 + Coenzyme A in the cytosol. Beta-ketoacyl-ACP synthase (2) (EC 2.3.1.180), encoded by WP_035840067.1 or WP_035849435.1 or WP_035851487.1 or WP_063774840.1 or (WP_035847368.1 and WP_035849435.1).
- Dodecanoyl-ACP (n-C12:0ACP) + 2 H+ + Malonyl-[acyl-carrier protein] + Nicotinamide adenine dinucleotide phosphate - reduced -> (R)-3-Hydroxytetradecanoyl-[acyl-carrier protein] + Acyl carrier protein + CO2 + Nicotinamide adenine dinucleotide phosphate in the cytosol. 3-hydroxy-myristoyl-ACP synthesis, encoded by (WP_035840997.1 and WP_035849435.1) or (WP_035840997.1 and WP_035847368.1 and WP_035849435.1) or (WP_035847368.1 and WP_035849435.1 and WP_035850767.1) or (WP_035847368.1 and WP_035849435.1 and WP_035850920.1).
- H+ + Malonyl-[acyl-carrier protein] -> Acetyl-ACP + CO2 in the cytosol. Malonyl-ACP decarboxylase (EC 4.1.1.87), encoded by WP_035840067.1 or WP_035849435.1 or WP_063774840.1.
- 3-Oxododecanoyl-CoA + Coenzyme A -> Acetyl-CoA + Decanoyl-CoA (n-C10:0CoA) in the cytosol. Acetyl-CoA C-acyltransferase (decanoyl-CoA) (r) (EC 2.3.1.9), encoded by WP_035842049.1 or WP_035850615.1.
- 3-Oxododecanoyl-CoA + H+ + Nicotinamide adenine dinucleotide - reduced <-> (S)-3-Hydroxydodecanoyl-CoA + Nicotinamide adenine dinucleotide in the cytosol. 3-hydroxyacyl-CoA dehydrogenase (3-oxododecanoyl-CoA) (EC 1.1.1.35), encoded by WP_035842052.1 or WP_035845841.1.
- (S)-3-Hydroxydodecanoyl-CoA + Nicotinamide adenine dinucleotide -> 3-Oxododecanoyl-CoA + H+ + Nicotinamide adenine dinucleotide - reduced in the cytosol. 3-hydroxyacyl-CoA dehydrogenase (3-oxododecanoyl-CoA) (EC 1.1.1.35), encoded by WP_035842052.1 or WP_035847358.1.
- 3-Oxooctadecanoyl-CoA + H+ + Nicotinamide adenine dinucleotide - reduced <-> (S)-3-Hydroxyoctadecanoyl-CoA + Nicotinamide adenine dinucleotide in the cytosol. 3-hydroxyacyl-CoA dehydrogenase (3-oxooctadecanoyl-CoA), peroxisomal (EC 1.1.1.35), encoded by WP_035842052.1 or WP_035845841.1.
- (S)-3-Hydroxyoctadecanoyl-CoA + Nicotinamide adenine dinucleotide -> 3-Oxooctadecanoyl-CoA + H+ + Nicotinamide adenine dinucleotide - reduced in the cytosol. 3-hydroxyacyl-CoA dehydrogenase (3-oxooctadecanoyl-CoA) (EC 1.1.1.35), encoded by WP_035842052.1.

Genes: WP_035840994.1, WP_035842049.1, WP_035850615.1, WP_083976694.1, WP_035846824.1, WP_083976281.1, WP_035848433.1, WP_083976125.1, WP_035840608.1, WP_035841779.1, WP_035847042.1, WP_035848538.1, WP_035850583.1, WP_051970691.1, WP_035839253.1, WP_035840067.1, WP_035847368.1, WP_035849435.1, WP_035851487.1, WP_063774840.1, WP_035849438.1, WP_035839980.1, WP_035845494.1, WP_051969519.1, WP_035842052.1, WP_083976527.1, WP_083976274.1, WP_035845841.1, WP_035847358.1, WP_035840997.1, WP_035850767.1, WP_035850920.1, WP_035840300.1, WP_035849444.1, WP_035853633.1